Arsenic uptake and detoxification

Organism: Triticum turgidum
Source: Plant Reactome R-TTU-9618218; GO: arsenate ion transmembrane transport (GO:1901684)

Inferred computationally, by protein orthology, from the curated rice pathway; names of forms and residue numbers follow that pathway's proteins.

Part of: Response to heavy metals

Steps (the source gives no order; links and order are inferred where one step's product is used by another):

Step 1. Arsenate import by PT8
Inputs: arsenate [extracellular region]
Outputs: arsenate [cytosol]
Enzyme or catalyst: Homologues of PT8 [plasma membrane], arsenate ion transmembrane transporter activity
Where:
  arsenate = arsenic acid
  Homologues of PT8 = any of TRITD4Av1G222430, TRITD5Bv1G238250, TRITD4Av1G222420
Leads to: step 2

Step 2. Conversion of As(V) to As(III)
Inputs: arsenate + GSH
Outputs: GSSG + arsenite(3-)
Location: cytosol
Enzyme or catalyst: TRITD6Av1G043150, arsenate reductase (glutaredoxin) activity (EC 1.20.4.1)
Where:
  GSH = glutathionate(1-)
  GSSG = glutathione disulfide(2-)
Leads to: step 3

Step 3. Arsenite export Lsi2
Inputs: arsenite(3-) [cytosol]
Outputs: arsenite(3-) [extracellular region]
Enzyme or catalyst: TRITD5Av1G249570 [plasma membrane], arsenite transmembrane transporter activity
Leads to: step 4, step 5

Step 4. Arsenite import by aquaporins
Inputs: arsenite(3-) [extracellular region]
Outputs: arsenite(3-) [cytosol]
Enzyme or catalyst: Aquaporins [plasma membrane], arsenite transmembrane transporter activity
Where:
  Aquaporins = any of Homologues of NIP1;1, Homologues of NIP2;2, Homologues of NIP3;1, Homologues of NIP3;2, TRITD5Av1G056620, Homologues of PIP2;6, Homologues of PIP2;7
  Homologues of NIP1;1 = any of TRITD7Av1G076170, TRITD7Bv1G051580
  Homologues of NIP2;2 = any of TRITD7Bv1G038470, TRITD7Av1G061100
  Homologues of NIP3;1 = any of TRITD1Bv1G119210, TRITD1Av1G115640
  Homologues of NIP3;2 = any of TRITD3Bv1G188130, TRITD5Av1G248170
  Homologues of PIP2;6 = any of TRITD2Av1G014760, TRITD2Bv1G019580
  Homologues of PIP2;7 = any of TRITD4Bv1G007950, TRITD7Av1G063490, TRITD5Bv1G176040, TRITD7Bv1G040260, TRITD5Av1G186110, TRITD4Av1G199100
Leads to: step 3

Step 5. Arsenite import by NRAMP1
Inputs: arsenite(3-) [extracellular region]
Outputs: arsenite(3-) [cytosol]
Enzyme or catalyst: Homologues of NRAMP1 [plasma membrane], arsenite transmembrane transporter activity
Where:
  Homologues of NRAMP1 = any of TRITD7Bv1G130650, TRITD7Av1G173770
Leads to: step 3

Step 6. DMAA import
Inputs: DMAA [extracellular region]
Outputs: DMAA [cytosol]
Enzyme or catalyst: Homologues of Lsi1 [plasma membrane], obsolete inorganic molecular entity transmembrane transporter activity
Where:
  DMAA = dimethylarsinic acid
  Homologues of Lsi1 = any of TRITD6Av1G189010, TRITD6Bv1G179310

Step 7. MMAA import
Inputs: MMAA [extracellular region]
Outputs: MMAA [cytosol]
Where:
  MMAA = methylarsonic acid

Step 8. Sequesteration of As(III)
Inputs: As(III)-PC [cytosol]
Outputs: As(III)-PC [plant-type vacuole]
Enzyme or catalyst: Homologues of ABCC1 [plant-type vacuole membrane], ATPase-coupled arsenite transmembrane transporter activity (EC 7.3.2.7)
Where:
  As(III)-PC = complex of GSH, arsenite(3-)
  Homologues of ABCC1 = any of TRITD1Av1G207550, TRITD2Bv1G223060, TRITD2Av1G260620

Participating genes (29): TRITD1Av1G115640, TRITD1Av1G207550, TRITD1Bv1G119210, TRITD2Av1G014760, TRITD2Av1G260620, TRITD2Bv1G019580, TRITD2Bv1G223060, TRITD3Bv1G188130, TRITD4Av1G199100, TRITD4Av1G222420, TRITD4Av1G222430, TRITD4Bv1G007950, TRITD5Av1G056620, TRITD5Av1G186110, TRITD5Av1G248170, TRITD5Av1G249570, TRITD5Bv1G176040, TRITD5Bv1G238250, TRITD6Av1G043150, TRITD6Av1G189010, TRITD6Bv1G179310, TRITD7Av1G061100, TRITD7Av1G063490, TRITD7Av1G076170, TRITD7Av1G173770, TRITD7Bv1G038470, TRITD7Bv1G040260, TRITD7Bv1G051580, TRITD7Bv1G130650